Glycerophospholipid metabolism in Moraxella cuniculi DSM 21768
Subsystem of EMBL GEMs Moraxella cuniculi DSM 21768, a genome-scale metabolic model of Moraxella cuniculi DSM 21768. It holds 150 reactions and 11 genes.
The model file names no subsystems; reactions are grouped by the subsystem or pathway that their identifiers have in BiGG, VMH, KEGG or MetaCyc, so a group may be only a fragment of its pathway.

reaction | equation | compartment | EC | gene rule | PMID
2-acyl-glycerophospho-ethanolamine acyltransferase (n-C12:0) | 2-Acyl-sn-glycero-3-phosphoethanolamine (n-C12:0) + ATP + Dodecanoate (n-C12:0) -> AMP + Phosphatidylethanolamine (didodecanoyl, n-C12:0) + Diphosphate | cytosol | - | WP_076555060.1 | -
2-acyl-glycerophospho-ethanolamine acyltransferase (n-C14:0) | 2-Acyl-sn-glycero-3-phosphoethanolamine (n-C14:0) + ATP + Tetradecanoate (n-C14:0) -> AMP + Phosphatidylethanolamine (ditetradecanoyl, n-C14:0) + Diphosphate | cytosol | - | WP_076555060.1 | -
2-acyl-glycerophospho-ethanolamine acyltransferase (n-C14:1) | 2-Acyl-sn-glycero-3-phosphoethanolamine (n-C14:1) + ATP + Tetradecenoate (n-C14:1) -> AMP + Phosphatidylethanolamine (ditetradec-7-enoyl, n-C14:1) + Diphosphate | cytosol | - | WP_076555060.1 | -
2-acyl-glycerophospho-ethanolamine acyltransferase (n-C16:0) | 2-Acyl-sn-glycero-3-phosphoethanolamine (n-C16:0) + ATP + Hexadecanoate (n-C16:0) -> AMP + Phosphatidylethanolamine (dihexadecanoyl, n-C16:0) + Diphosphate | cytosol | 2.3.1.40 | WP_076555060.1 | -
2-acyl-glycerophospho-ethanolamine acyltransferase (n-C16:1) | 2-Acyl-sn-glycero-3-phosphoethanolamine (n-C16:1) + ATP + Hexadecenoate (n-C16:1) -> AMP + Phosphatidylethanolamine (dihexadec-9enoyl, n-C16:1) + Diphosphate | cytosol | - | WP_076555060.1 | -
2-acyl-glycerophospho-ethanolamine acyltransferase (n-C18:0) | 2-Acyl-sn-glycero-3-phosphoethanolamine (n-C18:0) + ATP + Octadecanoate (n-C18:0) -> AMP + Phosphatidylethanolamine (dioctadecanoyl, n-C18:0) + Diphosphate | cytosol | 2.3.1.40 | WP_076555060.1 | -
2-acyl-glycerophospho-ethanolamine acyltransferase (n-C18:1) | 2-Acyl-sn-glycero-3-phosphoethanolamine (n-C18:1) + ATP + Octadecenoate (n-C18:1) -> AMP + Phosphatidylethanolamine (dioctadec-11-enoyl, n-C18:1) + Diphosphate | cytosol | - | WP_076555060.1 | -
2-acyl-glycerophospho-glycerol acyltransferase (n-C12:0) | 2-Acyl-sn-glycero-3-phosphoglycerol (n-C12:0) + ATP + Dodecanoate (n-C12:0) -> AMP + Phosphatidylglycerol (didodecanoyl, n-C12:0) + Diphosphate | cytosol | - | WP_076555060.1 | -
2-acyl-glycerophospho-glycerol acyltransferase (n-C14:0) | 2-Acyl-sn-glycero-3-phosphoglycerol (n-C14:0) + ATP + Tetradecanoate (n-C14:0) -> AMP + Phosphatidylglycerol (ditetradecanoyl, n-C14:0) + Diphosphate | cytosol | - | WP_076555060.1 | -
2-acyl-glycerophospho-glycerol acyltransferase (n-C14:1) | 2-Acyl-sn-glycero-3-phosphoglycerol (n-C14:1) + ATP + Tetradecenoate (n-C14:1) -> AMP + Phosphatidylglycerol (ditetradec-7-enoyl, n-C14:1) + Diphosphate | cytosol | - | WP_076555060.1 | -
2-acyl-glycerophospho-glycerol acyltransferase (n-C16:0) | 2-Acyl-sn-glycero-3-phosphoglycerol (n-C16:0) + ATP + Hexadecanoate (n-C16:0) -> AMP + Phosphatidylglycerol (dihexadecanoyl, n-C16:0) + Diphosphate | cytosol | - | WP_076555060.1 | -
2-acyl-glycerophospho-glycerol acyltransferase (n-C16:1) | 2-Acyl-sn-glycero-3-phosphoglycerol (n-C16:1) + ATP + Hexadecenoate (n-C16:1) -> AMP + Phosphatidylglycerol (dihexadec-9-enoyl, n-C16:1) + Diphosphate | cytosol | - | WP_076555060.1 | -
2-acyl-glycerophospho-glycerol acyltransferase (n-C18:0) | 2-Acyl-sn-glycero-3-phosphoglycerol (n-C18:0) + ATP + Octadecanoate (n-C18:0) -> AMP + Phosphatidylglycerol (dioctadecanoyl, n-C18:0) + Diphosphate | cytosol | - | WP_076555060.1 | -
2-acyl-glycerophospho-glycerol acyltransferase (n-C18:1) | 2-Acyl-sn-glycero-3-phosphoglycerol (n-C18:1) + ATP + Octadecenoate (n-C18:1) -> AMP + Phosphatidylglycerol (dioctadec-11-enoyl, n-C18:1) + Diphosphate | cytosol | - | WP_076555060.1 | -
Diacylglycerol kinase (n-C12:0) | 1,2-Diacyl-sn-glycerol (didodecanoyl, n-C12:0) + ATP -> ADP + H+ + 1,2-didodecanoyl-sn-glycerol 3-phosphate | cytosol | - | WP_076555377.1 | -
CDP-diacylglycerol synthetase (n-C12:0) | CTP + H+ + 1,2-didodecanoyl-sn-glycerol 3-phosphate -> CDP-1,2-didodecanoylglycerol + Diphosphate | cytosol | 2.7.7.41 | WP_076554382.1 | -
Phosphatidylglycerol synthase (n-C12:0) | CDP-1,2-didodecanoylglycerol + Glycerol 3-phosphate -> CMP + H+ + Phosphatidylglycerophosphate (didodecanoyl, n-C12:0) | cytosol | 2.7.8.5 | WP_076555619.1 | -
Phosphatidylglycerol phosphate phosphatase (n-C14:0) | H2O + Phosphatidylglycerophosphate (didodecanoyl, n-C12:0) -> Phosphatidylglycerol (didodecanoyl, n-C12:0) + Phosphate | cytosol | 3.1.3.27 | WP_076555578.1 | -
Phosphatidylserine syntase (n-C12:0) | CDP-1,2-didodecanoylglycerol + L-Serine -> CMP + H+ + Phosphatidylserine (didodecanoyl, n-C12:0) | cytosol | 2.7.8.8 | WP_076554726.1 | -
Phosphatidylserine decarboxylase (n-C12:0) | H+ + Phosphatidylserine (didodecanoyl, n-C12:0) -> CO2 + Phosphatidylethanolamine (didodecanoyl, n-C12:0) | cytosol | 4.1.1.65 | WP_076554537.1 | -
Diacylglycerol kinase (n-C14:0) | 1,2-Diacyl-sn-glycerol (ditetradecanoyl, n-C14:0) + ATP -> ADP + H+ + 1,2-ditetradecanoyl-sn-glycerol 3-phosphate | cytosol | - | WP_076555377.1 | -
CDP-diacylglycerol synthetase (n-C14:0) | CTP + H+ + 1,2-ditetradecanoyl-sn-glycerol 3-phosphate -> CDP-1,2-ditetradecanoylglycerol + Diphosphate | cytosol | 2.7.7.41 | WP_076554382.1 | -
Phosphatidylglycerol synthase (n-C14:0) | CDP-1,2-ditetradecanoylglycerol + Glycerol 3-phosphate -> CMP + H+ + Phosphatidylglycerophosphate (ditetradecanoyl, n-C14:0) | cytosol | - | - | -
Phosphatidylglycerol phosphate phosphatase (n-C14:0) | H2O + Phosphatidylglycerophosphate (ditetradecanoyl, n-C14:0) -> Phosphatidylglycerol (ditetradecanoyl, n-C14:0) + Phosphate | cytosol | - | WP_076555578.1 | -
Diacylglycerol kinase (n-C14:1) | 1,2-Diacyl-sn-glycerol (ditetradec-7-enoyl, n-C14:1) + ATP -> ADP + H+ + 1,2-ditetradec-7-enoyl-sn-glycerol 3-phosphate | cytosol | - | WP_076555377.1 | -
CDP-diacylglycerol synthetase (n-C14:1) | CTP + H+ + 1,2-ditetradec-7-enoyl-sn-glycerol 3-phosphate -> CDP-1,2-ditetradec-7-enoylglycerol + Diphosphate | cytosol | 2.7.7.41 | WP_076554382.1 | -
Phosphatidylglycerol synthase (n-C14:1) | CDP-1,2-ditetradec-7-enoylglycerol + Glycerol 3-phosphate -> CMP + H+ + Phosphatidylglycerophosphate (ditetradec-7-enoyl, n-C14:1) | cytosol | - | - | -
Phosphatidylglycerol phosphate phosphatase (n-C14:1) | H2O + Phosphatidylglycerophosphate (ditetradec-7-enoyl, n-C14:1) -> Phosphatidylglycerol (ditetradec-7-enoyl, n-C14:1) + Phosphate | cytosol | - | WP_076555578.1 | -
Diacylglycerol kinase (n-C16:0) | 1,2-Diacyl-sn-glycerol (dihexadecanoyl, n-C16:0) + ATP -> ADP + H+ + 1,2-dihexadecanoyl-sn-glycerol 3-phosphate | cytosol | 2.7.1.107 | WP_076555377.1 | -
CDP-diacylglycerol synthetase (n-C16:0) | CTP + H+ + 1,2-dihexadecanoyl-sn-glycerol 3-phosphate -> CDP-1,2-dihexadecanoylglycerol + Diphosphate | cytosol | 2.7.7.41 | WP_076554382.1 | -
CDPPT160 | CDP-1,2-dihexadecanoylglycerol + Myo-Inositol -> CMP + H+ + Phosphatidyl 1D myo inositol | cytosol | - | - | -
Phosphatidylglycerol synthase (n-C16:0) | CDP-1,2-dihexadecanoylglycerol + Glycerol 3-phosphate -> CMP + H+ + Phosphatidylglycerophosphate (dihexadecanoyl, n-C16:0) | cytosol | 2.7.8.5 | WP_076555619.1 | -
Phosphatidylglycerol phosphate phosphatase (n-C16:0) | H2O + Phosphatidylglycerophosphate (dihexadecanoyl, n-C16:0) -> Phosphatidylglycerol (dihexadecanoyl, n-C16:0) + Phosphate | cytosol | 3.1.3.27 | WP_076555578.1 | -
Phosphatidylserine syntase (n-C16:0) | CDP-1,2-dihexadecanoylglycerol + L-Serine -> CMP + H+ + Phosphatidylserine (dihexadecanoyl, n-C16:0) | cytosol | 2.7.8.8 | WP_076554726.1 | -
Phosphatidylserine decarboxylase (n-C16:0) | H+ + Phosphatidylserine (dihexadecanoyl, n-C16:0) -> CO2 + Phosphatidylethanolamine (dihexadecanoyl, n-C16:0) | cytosol | 4.1.1.65 | WP_076554537.1 | -
Diacylglycerol kinase (n-C16:1) | 1,2-Diacyl-sn-glycerol (dihexadec-9-enoyl, n-C16:1) + ATP -> ADP + H+ + 1,2-dihexadec-9-enoyl-sn-glycerol 3-phosphate | cytosol | - | WP_076555377.1 | -
CDP-diacylglycerol synthetase (n-C16:1) | CTP + H+ + 1,2-dihexadec-9-enoyl-sn-glycerol 3-phosphate -> CDP-1,2-dihexadec-9-enoylglycerol + Diphosphate | cytosol | 2.7.7.41 | WP_076554382.1 | -
Phosphatidylglycerol synthase (n-C16:1) | CDP-1,2-dihexadec-9-enoylglycerol + Glycerol 3-phosphate -> CMP + H+ + Phosphatidylglycerophosphate (dihexadec-9-enoyl, n-C16:1) | cytosol | 2.7.8.5 | WP_076555619.1 | -
Phosphatidylglycerol phosphate phosphatase (n-C16:1) | H2O + Phosphatidylglycerophosphate (dihexadec-9-enoyl, n-C16:1) -> Phosphatidylglycerol (dihexadec-9-enoyl, n-C16:1) + Phosphate | cytosol | 3.1.3.27 | WP_076555578.1 | -
Phosphatidylserine syntase (n-C16:1) | CDP-1,2-dihexadec-9-enoylglycerol + L-Serine -> CMP + H+ + Phosphatidylserine (dihexadec-9-enoyl, n-C16:1) | cytosol | 2.7.8.8 | WP_076554726.1 | -
Phosphatidylserine decarboxylase (n-C16:1) | H+ + Phosphatidylserine (dihexadec-9-enoyl, n-C16:1) -> CO2 + Phosphatidylethanolamine (dihexadec-9enoyl, n-C16:1) | cytosol | 4.1.1.65 | WP_076554537.1 | -
Diacylglycerol kinase (n-C18:0) | 1,2-Diacyl-sn-glycerol (dioctadecanoyl, n-C18:0) + ATP -> ADP + H+ + 1,2-dioctadecanoyl-sn-glycerol 3-phosphate | cytosol | - | WP_076555377.1 | -
CDP-diacylglycerol synthetase (n-C18:0) | CTP + H+ + 1,2-dioctadecanoyl-sn-glycerol 3-phosphate -> CDP-1,2-dioctadecanoylglycerol + Diphosphate | cytosol | 2.7.7.41 | WP_076554382.1 | -
Phosphatidylglycerol synthase (n-C18:0) | CDP-1,2-dioctadecanoylglycerol + Glycerol 3-phosphate -> CMP + H+ + Phosphatidylglycerophosphate (dioctadecanoyl, n-C18:0) | cytosol | 2.7.8.5 | WP_076555619.1 | -
Phosphatidylglycerol phosphate phosphatase (n-C18:0) | H2O + Phosphatidylglycerophosphate (dioctadecanoyl, n-C18:0) -> Phosphatidylglycerol (dioctadecanoyl, n-C18:0) + Phosphate | cytosol | 3.1.3.27 | WP_076555578.1 | -
Phosphatidylserine syntase (n-C18:0) | CDP-1,2-dioctadecanoylglycerol + L-Serine -> CMP + H+ + Phosphatidylserine (dioctadecanoyl, n-C18:0) | cytosol | 2.7.8.8 | WP_076554726.1 | -
Phosphatidylserine decarboxylase (n-C18:0) | H+ + Phosphatidylserine (dioctadecanoyl, n-C18:0) -> CO2 + Phosphatidylethanolamine (dioctadecanoyl, n-C18:0) | cytosol | 4.1.1.65 | WP_076554537.1 | -
Diacylglycerol kinase (n-C18:1) | 1,2-Diacyl-sn-glycerol (dioctadec-11-enoyl, n-C18:1) + ATP -> ADP + H+ + 1,2-dioctadec-11-enoyl-sn-glycerol 3-phosphate | cytosol | - | WP_076555377.1 | -
CDP-diacylglycerol synthetase (n-C18:1) | CTP + H+ + 1,2-dioctadec-11-enoyl-sn-glycerol 3-phosphate -> CDP-1,2-dioctadec-11-enoylglycerol + Diphosphate | cytosol | 2.7.7.41 | WP_076554382.1 | -
Phosphatidylglycerol synthase (n-C18:1) | CDP-1,2-dioctadec-11-enoylglycerol + Glycerol 3-phosphate -> CMP + H+ + Phosphatidylglycerophosphate (dioctadec-11-enoyl, n-C18:1) | cytosol | 2.7.8.5 | WP_076555619.1 | -
Phosphatidylglycerol phosphate phosphatase (n-C18:1) | H2O + Phosphatidylglycerophosphate (dioctadec-11-enoyl, n-C18:1) -> Phosphatidylglycerol (dioctadec-11-enoyl, n-C18:1) + Phosphate | cytosol | 3.1.3.27 | WP_076555578.1 | -
Phosphatidylserine syntase (n-C18:1) | CDP-1,2-dioctadec-11-enoylglycerol + L-Serine -> CMP + H+ + Phosphatidylserine (dioctadec-11-enoyl, n-C18:1) | cytosol | 2.7.8.8 | WP_076554726.1 | -
Phosphatidylserine decarboxylase (n-C18:1) | H+ + Phosphatidylserine (dioctadec-11-enoyl, n-C18:1) -> CO2 + Phosphatidylethanolamine (dioctadec-11-enoyl, n-C18:1) | cytosol | 4.1.1.65 | WP_076554537.1 | -
Glycerophosphodiester phosphodiesterase (Glycerophosphocholine) | Sn-Glycero-3-phosphocholine + H2O -> Choline + Glycerol 3-phosphate + H+ | cytosol | 3.1.4.46 | - | -
Glycerol-3-phosphate acyltransferase (C12:0) | Dodecanoyl-ACP (n-C12:0ACP) + Glycerol 3-phosphate -> 1-dodecanoyl-sn-glycerol 3-phosphate + Acyl carrier protein | cytosol | 2.3.1.15 | WP_076555572.1 | -
1-tetradecanoyl-sn-glycerol 3-phosphate O-acyltransferase (n-C12:0) | 1-dodecanoyl-sn-glycerol 3-phosphate + Dodecanoyl-ACP (n-C12:0ACP) -> Acyl carrier protein + 1,2-didodecanoyl-sn-glycerol 3-phosphate | cytosol | 2.3.1.51 | WP_076554181.1 | -
Glycerol-3-phosphate acyltransferase (C14:0) | Glycerol 3-phosphate + Myristoyl-ACP (n-C14:0ACP) -> 1-tetradecanoyl-sn-glycerol 3-phosphate + Acyl carrier protein | cytosol | 2.3.1.15 | - | -
1-tetradecanoyl-sn-glycerol 3-phosphate O-acyltransferase (n-C14:0) | 1-tetradecanoyl-sn-glycerol 3-phosphate + Myristoyl-ACP (n-C14:0ACP) -> Acyl carrier protein + 1,2-ditetradecanoyl-sn-glycerol 3-phosphate | cytosol | 2.3.1.51 | WP_076554181.1 | -
Glycerol-3-phosphate acyltransferase (C14:1) | Glycerol 3-phosphate + Cis-tetradec-7-enoyl-[acyl-carrier protein] (n-C14:1) -> 1-tetradec-7-enoyl-sn-glycerol 3-phosphate + Acyl carrier protein | cytosol | 2.3.1.15 | - | -
1-tetradec-7-enoyl-sn-glycerol 3-phosphate O-acyltransferase (n-C14:1) | 1-tetradec-7-enoyl-sn-glycerol 3-phosphate + Cis-tetradec-7-enoyl-[acyl-carrier protein] (n-C14:1) -> Acyl carrier protein + 1,2-ditetradec-7-enoyl-sn-glycerol 3-phosphate | cytosol | 2.3.1.51 | WP_076554181.1 | -
Glycerol-3-phosphate acyltransferase (C16:0) | Glycerol 3-phosphate + Palmitoyl-ACP (n-C16:0ACP) -> 1-hexadecanoyl-sn-glycerol 3-phosphate + Acyl carrier protein | cytosol | 2.3.1.15 | WP_076555572.1 | -
1-hexadecanoyl-sn-glycerol 3-phosphate O-acyltransferase (n-C16:0) | 1-hexadecanoyl-sn-glycerol 3-phosphate + Palmitoyl-ACP (n-C16:0ACP) -> Acyl carrier protein + 1,2-dihexadecanoyl-sn-glycerol 3-phosphate | cytosol | 2.3.1.51 | WP_076554181.1 | -
Glycerol-3-phosphate acyltransferase (C16:1) | Glycerol 3-phosphate + Cis-hexadec-9-enoyl-[acyl-carrier protein] (n-C16:1) -> 1-hexadec-9-enoyl-sn-glycerol 3-phosphate + Acyl carrier protein | cytosol | 2.3.1.15 | WP_076555572.1 | -
1-hexadec-7-enoyl-sn-glycerol 3-phosphate O-acyltransferase (n-C16:1) | 1-hexadec-9-enoyl-sn-glycerol 3-phosphate + Cis-hexadec-9-enoyl-[acyl-carrier protein] (n-C16:1) -> Acyl carrier protein + 1,2-dihexadec-9-enoyl-sn-glycerol 3-phosphate | cytosol | 2.3.1.51 | WP_076554181.1 | -
Glycerol-3-phosphate acyltransferase (C18:0) | Glycerol 3-phosphate + Octadecanoyl-ACP (n-C18:0ACP) -> 1-octadecanoyl-sn-glycerol 3-phosphate + Acyl carrier protein | cytosol | 2.3.1.15 | WP_076555572.1 | -
1-octadecanoyl-sn-glycerol 3-phosphate O-acyltransferase (n-C18:0) | 1-octadecanoyl-sn-glycerol 3-phosphate + Octadecanoyl-ACP (n-C18:0ACP) -> Acyl carrier protein + 1,2-dioctadecanoyl-sn-glycerol 3-phosphate | cytosol | 2.3.1.51 | WP_076554181.1 | -
Glycerol-3-phosphate acyltransferase (C18:1) | Glycerol 3-phosphate + Cis-octadec-11-enoyl-[acyl-carrier protein] (n-C18:1) -> 1-octadec-11-enoyl-sn-glycerol 3-phosphate + Acyl carrier protein | cytosol | 2.3.1.15 | WP_076555572.1 | -
1-octadec-7-enoyl-sn-glycerol 3-phosphate O-acyltransferase (n-C18:1) | 1-octadec-11-enoyl-sn-glycerol 3-phosphate + Cis-octadec-11-enoyl-[acyl-carrier protein] (n-C18:1) -> Acyl carrier protein + 1,2-dioctadec-11-enoyl-sn-glycerol 3-phosphate | cytosol | 2.3.1.51 | WP_076554181.1 | -
Glycerophosphodiester phosphodiesterase (Glycerophosphoserine) | Glycerophosphoserine + H2O -> Glycerol 3-phosphate + H+ + L-Serine | cytosol | 3.1.4.46 | - | -
Glycerophosphodiester phosphodiesterase (Glycerophosphoinositol) | Sn-Glycero-3-phospho-1-inositol + H2O -> Glycerol 3-phosphate + H+ + Myo-Inositol | periplasm | 3.1.4.44 | - | -
Phosphatidylglycerol phosphate phosphatase (periplasm, n-C14:0) | H2O + Phosphatidylglycerophosphate (didodecanoyl, n-C12:0) -> Phosphatidylglycerol (didodecanoyl, n-C12:0) + Phosphate | periplasm | 3.1.3.27 | WP_076555578.1 | -
Cardiolipin synthase (periplasmic, n-C12:0) | 2 Phosphatidylglycerol (didodecanoyl, n-C12:0) <-> Cardiolipin (tetradodecanoyl, n-C12:0) + Glycerol | periplasm | - | WP_076555762.1 | -
Cardiolipin hydrolase (periplasm, n-C12:0) | Cardiolipin (tetradodecanoyl, n-C12:0) + H2O -> H+ + 1,2-didodecanoyl-sn-glycerol 3-phosphate + Phosphatidylglycerol (didodecanoyl, n-C12:0) | periplasm | - | - | -
Phosphatidate phosphatase (periplasmic, n-C12:0) | H2O + 1,2-didodecanoyl-sn-glycerol 3-phosphate -> 1,2-Diacyl-sn-glycerol (didodecanoyl, n-C12:0) + Phosphate | periplasm | - | - | -
Phospholipase A2 (phosphatidate, n-C12:0) (periplasm) | H2O + 1,2-didodecanoyl-sn-glycerol 3-phosphate -> 1-dodecanoyl-sn-glycerol 3-phosphate + Dodecanoate (n-C12:0) + H+ | periplasm | 3.1.1.4 | WP_076554288.1 | -
Lysophospholipase L1 (2-acylglycerophosphotidate, n-C12:0) (periplasm) | 1-dodecanoyl-sn-glycerol 3-phosphate + H2O -> Dodecanoate (n-C12:0) + Glycerol 3-phosphate + H+ | periplasm | 3.1.1.5 | - | -
Phospholipase A1 (phosphatidylglycerol, n-C12:0) (periplasm) | H2O + Phosphatidylglycerol (didodecanoyl, n-C12:0) -> 2-Acyl-sn-glycero-3-phosphoglycerol (n-C12:0) + Dodecanoate (n-C12:0) + H+ | periplasm | - | WP_076554288.1 | -
Phospholipase A2 (phosphatidylglycerol, n-C12:0) (periplasm) | H2O + Phosphatidylglycerol (didodecanoyl, n-C12:0) -> 1-Acyl-sn-glycero-3-phosphoglycerol (n-C12:0) + Dodecanoate (n-C12:0) + H+ | periplasm | - | WP_076554288.1 | -
Lysophospholipase L1 (2-acylglycerophosphoglycerol, n-C12:0) (periplasm) | 1-Acyl-sn-glycero-3-phosphoglycerol (n-C12:0) + H2O -> Dodecanoate (n-C12:0) + Glycerophosphoglycerol + H+ | periplasm | - | - | -
Cardiolipin synthase (periplasmic, n-C14:0) | 2 Phosphatidylglycerol (ditetradecanoyl, n-C14:0) <-> Cardiolipin (tetratetradecanoyl, n-C14:0) + Glycerol | periplasm | - | WP_076555762.1 | -
Cardiolipin hydrolase (periplasm, n-C14:0) | Cardiolipin (tetratetradecanoyl, n-C14:0) + H2O -> H+ + 1,2-ditetradecanoyl-sn-glycerol 3-phosphate + Phosphatidylglycerol (ditetradecanoyl, n-C14:0) | periplasm | - | - | -
Phosphatidate phosphatase (periplasmic, n-C14:0) | H2O + 1,2-ditetradecanoyl-sn-glycerol 3-phosphate -> 1,2-Diacyl-sn-glycerol (ditetradecanoyl, n-C14:0) + Phosphate | periplasm | - | - | -
Phospholipase A2 (phosphatidate, n-C14:0) (periplasm) | H2O + 1,2-ditetradecanoyl-sn-glycerol 3-phosphate -> 1-tetradecanoyl-sn-glycerol 3-phosphate + H+ + Tetradecanoate (n-C14:0) | periplasm | 3.1.1.4 | WP_076554288.1 | -
Lysophospholipase L1 (2-acylglycerophosphotidate, n-C14:0) (periplasm) | 1-tetradecanoyl-sn-glycerol 3-phosphate + H2O -> Glycerol 3-phosphate + H+ + Tetradecanoate (n-C14:0) | periplasm | 3.1.1.5 | - | -
Phospholipase A1 (phosphatidylglycerol, n-C14:0) (periplasm) | H2O + Phosphatidylglycerol (ditetradecanoyl, n-C14:0) -> 2-Acyl-sn-glycero-3-phosphoglycerol (n-C14:0) + H+ + Tetradecanoate (n-C14:0) | periplasm | - | WP_076554288.1 | -
Phospholipase A2 (phosphatidylglycerol, n-C14:0) (periplasm) | H2O + Phosphatidylglycerol (ditetradecanoyl, n-C14:0) -> 1-Acyl-sn-glycero-3-phosphoglycerol (n-C14:0) + H+ + Tetradecanoate (n-C14:0) | periplasm | - | WP_076554288.1 | -
Lysophospholipase L1 (2-acylglycerophosphoglycerol, n-C14:0) (periplasm) | 1-Acyl-sn-glycero-3-phosphoglycerol (n-C14:0) + H2O -> Glycerophosphoglycerol + H+ + Tetradecanoate (n-C14:0) | periplasm | - | - | -
Cardiolipin synthase (periplasmic, n-C14:1) | 2 Phosphatidylglycerol (ditetradec-7-enoyl, n-C14:1) <-> Cardiolipin (tetratetradec-7-enoyl, n-C14:1) + Glycerol | periplasm | - | WP_076555762.1 | -
Cardiolipin hydrolase (periplasm, n-C14:1) | Cardiolipin (tetratetradec-7-enoyl, n-C14:1) + H2O -> H+ + 1,2-ditetradec-7-enoyl-sn-glycerol 3-phosphate + Phosphatidylglycerol (ditetradec-7-enoyl, n-C14:1) | periplasm | - | - | -
Phosphatidate phosphatase (periplasmic, n-C14:1) | H2O + 1,2-ditetradec-7-enoyl-sn-glycerol 3-phosphate -> 1,2-Diacyl-sn-glycerol (ditetradec-7-enoyl, n-C14:1) + Phosphate | periplasm | - | - | -
Phospholipase A2 (phosphatidate, n-C14:1) (periplasm) | H2O + 1,2-ditetradec-7-enoyl-sn-glycerol 3-phosphate -> 1-tetradec-7-enoyl-sn-glycerol 3-phosphate + H+ + Tetradecenoate (n-C14:1) | periplasm | 3.1.1.4 | WP_076554288.1 | -
Lysophospholipase L1 (2-acylglycerophosphotidate, n-C14:1) (periplasm) | 1-tetradec-7-enoyl-sn-glycerol 3-phosphate + H2O -> Glycerol 3-phosphate + H+ + Tetradecenoate (n-C14:1) | periplasm | 3.1.1.5 | - | -
Phospholipase A1 (phosphatidylglycerol, n-C14:1) (periplasm) | H2O + Phosphatidylglycerol (ditetradec-7-enoyl, n-C14:1) -> 2-Acyl-sn-glycero-3-phosphoglycerol (n-C14:1) + H+ + Tetradecenoate (n-C14:1) | periplasm | - | WP_076554288.1 | -
Phospholipase A2 (phosphatidylglycerol, n-C14:1) (periplasm) | H2O + Phosphatidylglycerol (ditetradec-7-enoyl, n-C14:1) -> 1-Acyl-sn-glycero-3-phosphoglycerol (n-C14:1) + H+ + Tetradecenoate (n-C14:1) | periplasm | - | WP_076554288.1 | -
Lysophospholipase L1 (2-acylglycerophosphoglycerol, n-C14:1) (periplasm) | 1-Acyl-sn-glycero-3-phosphoglycerol (n-C14:1) + H2O -> Glycerophosphoglycerol + H+ + Tetradecenoate (n-C14:1) | periplasm | - | - | -
Cardiolipin synthase (periplasmic, n-C16:0) | 2 Phosphatidylglycerol (dihexadecanoyl, n-C16:0) <-> Cardiolipin (tetrahexadecanoyl, n-C16:0) + Glycerol | periplasm | - | WP_076555762.1 | -
Cardiolipin hydrolase (periplasm, n-C16:0) | Cardiolipin (tetrahexadecanoyl, n-C16:0) + H2O -> H+ + 1,2-dihexadecanoyl-sn-glycerol 3-phosphate + Phosphatidylglycerol (dihexadecanoyl, n-C16:0) | periplasm | - | - | -
Phospholipase A2 (phosphatidate, n-C16:0) (periplasm) | H2O + 1,2-dihexadecanoyl-sn-glycerol 3-phosphate -> 1-hexadecanoyl-sn-glycerol 3-phosphate + H+ + Hexadecanoate (n-C16:0) | periplasm | 3.1.1.4 | WP_076554288.1 | -
Lysophospholipase L1 (2-acylglycerophosphotidate, n-C16:0) (periplasm) | 1-hexadecanoyl-sn-glycerol 3-phosphate + H2O -> Glycerol 3-phosphate + H+ + Hexadecanoate (n-C16:0) | periplasm | 3.1.1.5 | - | -
Phospholipase A1 (phosphatidylglycerol, n-C16:0) (periplasm) | H2O + Phosphatidylglycerol (dihexadecanoyl, n-C16:0) -> 2-Acyl-sn-glycero-3-phosphoglycerol (n-C16:0) + H+ + Hexadecanoate (n-C16:0) | periplasm | - | WP_076554288.1 | -
Phospholipase A2 (phosphatidylglycerol, n-C16:0) (periplasm) | H2O + Phosphatidylglycerol (dihexadecanoyl, n-C16:0) -> 1-Acyl-sn-glycero-3-phosphoglycerol (n-C16:0) + H+ + Hexadecanoate (n-C16:0) | periplasm | - | WP_076554288.1 | -
Lysophospholipase L1 (2-acylglycerophosphoglycerol, n-C16:0) (periplasm) | 1-Acyl-sn-glycero-3-phosphoglycerol (n-C16:0) + H2O -> Glycerophosphoglycerol + H+ + Hexadecanoate (n-C16:0) | periplasm | - | - | -
Cardiolipin synthase (periplasmic, n-C16:1) | 2 Phosphatidylglycerol (dihexadec-9-enoyl, n-C16:1) <-> Cardiolipin (tetrahexadec-9-enoyl, n-C16:1) + Glycerol | periplasm | - | WP_076555762.1 | -
Cardiolipin hydrolase (periplasm, n-C16:1) | Cardiolipin (tetrahexadec-9-enoyl, n-C16:1) + H2O -> H+ + 1,2-dihexadec-9-enoyl-sn-glycerol 3-phosphate + Phosphatidylglycerol (dihexadec-9-enoyl, n-C16:1) | periplasm | - | - | -
Phosphatidate phosphatase (periplasmic, n-C16:1) | H2O + 1,2-dihexadec-9-enoyl-sn-glycerol 3-phosphate -> 1,2-Diacyl-sn-glycerol (dihexadec-9-enoyl, n-C16:1) + Phosphate | periplasm | - | - | -
Phospholipase A2 (phosphatidate, n-C16:1) (periplasm) | H2O + 1,2-dihexadec-9-enoyl-sn-glycerol 3-phosphate -> 1-hexadec-9-enoyl-sn-glycerol 3-phosphate + H+ + Hexadecenoate (n-C16:1) | periplasm | - | WP_076554288.1 | -
Lysophospholipase L1 (2-acylglycerophosphotidate, n-C16:1) (periplasm) | 1-hexadec-9-enoyl-sn-glycerol 3-phosphate + H2O -> Glycerol 3-phosphate + H+ + Hexadecenoate (n-C16:1) | periplasm | - | - | -
Phospholipase A1 (phosphatidylglycerol, n-C16:1) (periplasm) | H2O + Phosphatidylglycerol (dihexadec-9-enoyl, n-C16:1) -> 2-Acyl-sn-glycero-3-phosphoglycerol (n-C16:1) + H+ + Hexadecenoate (n-C16:1) | periplasm | - | WP_076554288.1 | -
Phospholipase A2 (phosphatidylglycerol, n-C16:1) (periplasm) | H2O + Phosphatidylglycerol (dihexadec-9-enoyl, n-C16:1) -> 1-Acyl-sn-glycero-3-phosphoglycerol (n-C16:1) + H+ + Hexadecenoate (n-C16:1) | periplasm | - | WP_076554288.1 | -
Lysophospholipase L1 (2-acylglycerophosphoglycerol, n-C16:1) (periplasm) | 1-Acyl-sn-glycero-3-phosphoglycerol (n-C16:1) + H2O -> Glycerophosphoglycerol + H+ + Hexadecenoate (n-C16:1) | periplasm | - | - | -
Cardiolipin synthase (periplasmic, n-C18:0) | 2 Phosphatidylglycerol (dioctadecanoyl, n-C18:0) <-> Cardiolipin (tetraoctadecanoyl, n-C18:0) + Glycerol | periplasm | - | WP_076555762.1 | -
Cardiolipin hydrolase (periplasm, n-C18:0) | Cardiolipin (tetraoctadecanoyl, n-C18:0) + H2O -> H+ + 1,2-dioctadecanoyl-sn-glycerol 3-phosphate + Phosphatidylglycerol (dioctadecanoyl, n-C18:0) | periplasm | - | - | -
Phosphatidate phosphatase (periplasmic, n-C18:0) | H2O + 1,2-dioctadecanoyl-sn-glycerol 3-phosphate -> 1,2-Diacyl-sn-glycerol (dioctadecanoyl, n-C18:0) + Phosphate | periplasm | - | - | -
Phospholipase A2 (phosphatidate, n-C18:0) (periplasm) | H2O + 1,2-dioctadecanoyl-sn-glycerol 3-phosphate -> 1-octadecanoyl-sn-glycerol 3-phosphate + H+ + Octadecanoate (n-C18:0) | periplasm | 3.1.1.4 | WP_076554288.1 | -
Lysophospholipase L1 (2-acylglycerophosphotidate, n-C18:0) (periplasm) | 1-octadecanoyl-sn-glycerol 3-phosphate + H2O -> Glycerol 3-phosphate + H+ + Octadecanoate (n-C18:0) | periplasm | 3.1.1.5 | - | -
Phospholipase A1 (phosphatidylglycerol, n-C18:0) (periplasm) | H2O + Phosphatidylglycerol (dioctadecanoyl, n-C18:0) -> 2-Acyl-sn-glycero-3-phosphoglycerol (n-C18:0) + H+ + Octadecanoate (n-C18:0) | periplasm | - | WP_076554288.1 | -
Phospholipase A2 (phosphatidylglycerol, n-C18:0) (periplasm) | H2O + Phosphatidylglycerol (dioctadecanoyl, n-C18:0) -> 1-Acyl-sn-glycero-3-phosphoglycerol (n-C18:0) + H+ + Octadecanoate (n-C18:0) | periplasm | - | WP_076554288.1 | -
Lysophospholipase L1 (2-acylglycerophosphoglycerol, n-C18:0) (periplasm) | 1-Acyl-sn-glycero-3-phosphoglycerol (n-C18:0) + H2O -> Glycerophosphoglycerol + H+ + Octadecanoate (n-C18:0) | periplasm | - | - | -
Cardiolipin synthase (periplasmic, n-C18:1) | 2 Phosphatidylglycerol (dioctadec-11-enoyl, n-C18:1) <-> Cardiolipin (tetraoctadec-11-enoyl, n-C18:1) + Glycerol | periplasm | - | WP_076555762.1 | -
Cardiolipin hydrolase (periplasm, n-C18:1) | Cardiolipin (tetraoctadec-11-enoyl, n-C18:1) + H2O -> H+ + 1,2-dioctadec-11-enoyl-sn-glycerol 3-phosphate + Phosphatidylglycerol (dioctadec-11-enoyl, n-C18:1) | periplasm | - | - | -
Phosphatidate phosphatase (periplasmic, n-C18:1) | H2O + 1,2-dioctadec-11-enoyl-sn-glycerol 3-phosphate -> 1,2-Diacyl-sn-glycerol (dioctadec-11-enoyl, n-C18:1) + Phosphate | periplasm | - | - | -
Phospholipase A2 (phosphatidate, n-C18:1) (periplasm) | H2O + 1,2-dioctadec-11-enoyl-sn-glycerol 3-phosphate -> 1-octadec-11-enoyl-sn-glycerol 3-phosphate + H+ + Octadecenoate (n-C18:1) | periplasm | - | WP_076554288.1 | -
Lysophospholipase L1 (2-acylglycerophosphotidate, n-C18:1) (periplasm) | 1-octadec-11-enoyl-sn-glycerol 3-phosphate + H2O -> Glycerol 3-phosphate + H+ + Octadecenoate (n-C18:1) | periplasm | - | - | -
Phospholipase A1 (phosphatidylglycerol, n-C18:1) (periplasm) | H2O + Phosphatidylglycerol (dioctadec-11-enoyl, n-C18:1) -> 2-Acyl-sn-glycero-3-phosphoglycerol (n-C18:1) + H+ + Octadecenoate (n-C18:1) | periplasm | - | WP_076554288.1 | -
Phospholipase A2 (phosphatidylglycerol, n-C18:1) (periplasm) | H2O + Phosphatidylglycerol (dioctadec-11-enoyl, n-C18:1) -> 1-Acyl-sn-glycero-3-phosphoglycerol (n-C18:1) + H+ + Octadecenoate (n-C18:1) | periplasm | - | WP_076554288.1 | -
Lysophospholipase L1 (2-acylglycerophosphoglycerol, n-C18:1) (periplasm) | 1-Acyl-sn-glycero-3-phosphoglycerol (n-C18:1) + H2O -> Glycerophosphoglycerol + H+ + Octadecenoate (n-C18:1) | periplasm | - | - | -
Phosphatidylglycerol phosphate phosphatase (periplasm, n-C14:0) | H2O + Phosphatidylglycerophosphate (ditetradecanoyl, n-C14:0) -> Phosphatidylglycerol (ditetradecanoyl, n-C14:0) + Phosphate | periplasm | - | WP_076555578.1 | -
Phosphatidylglycerol phosphate phosphatase (periplasm, n-C14:1) | H2O + Phosphatidylglycerophosphate (ditetradec-7-enoyl, n-C14:1) -> Phosphatidylglycerol (ditetradec-7-enoyl, n-C14:1) + Phosphate | periplasm | - | WP_076555578.1 | -
Phosphatidylglycerol phosphate phosphatase (periplasm, n-C16:0) | H2O + Phosphatidylglycerophosphate (dihexadecanoyl, n-C16:0) -> Phosphatidylglycerol (dihexadecanoyl, n-C16:0) + Phosphate | periplasm | 3.1.3.27 | WP_076555578.1 | -
Phosphatidylglycerol phosphate phosphatase (periplasm, n-C16:1) | H2O + Phosphatidylglycerophosphate (dihexadec-9-enoyl, n-C16:1) -> Phosphatidylglycerol (dihexadec-9-enoyl, n-C16:1) + Phosphate | periplasm | 3.1.3.27 | WP_076555578.1 | -
Phosphatidylglycerol phosphate phosphatase (periplasm, n-C18:0) | H2O + Phosphatidylglycerophosphate (dioctadecanoyl, n-C18:0) -> Phosphatidylglycerol (dioctadecanoyl, n-C18:0) + Phosphate | periplasm | 3.1.3.27 | WP_076555578.1 | -
Phosphatidylglycerol phosphate phosphatase (periplasm, n-C18:1) | H2O + Phosphatidylglycerophosphate (dioctadec-11-enoyl, n-C18:1) -> Phosphatidylglycerol (dioctadec-11-enoyl, n-C18:1) + Phosphate | periplasm | 3.1.3.27 | WP_076555578.1 | -
Phospholipase A1 (phosphatidylethanolamine, n-C12:0) (periplasm) | H2O + Phosphatidylethanolamine (didodecanoyl, n-C12:0) -> 2-Acyl-sn-glycero-3-phosphoethanolamine (n-C12:0) + Dodecanoate (n-C12:0) + H+ | periplasm | - | WP_076554288.1 | -
Phospholipase A1 (phosphatidylethanolamine, n-C14:0) (periplasm) | H2O + Phosphatidylethanolamine (ditetradecanoyl, n-C14:0) -> 2-Acyl-sn-glycero-3-phosphoethanolamine (n-C14:0) + H+ + Tetradecanoate (n-C14:0) | periplasm | - | WP_076554288.1 | -
Phospholipase A1 (phosphatidylethanolamine, n-C14:1) (periplasm) | H2O + Phosphatidylethanolamine (ditetradec-7-enoyl, n-C14:1) -> 2-Acyl-sn-glycero-3-phosphoethanolamine (n-C14:1) + H+ + Tetradecenoate (n-C14:1) | periplasm | - | WP_076554288.1 | -
Phospholipase A1 (phosphatidylethanolamine, n-C16:0) (periplasm) | H2O + Phosphatidylethanolamine (dihexadecanoyl, n-C16:0) -> 2-Acyl-sn-glycero-3-phosphoethanolamine (n-C16:0) + H+ + Hexadecanoate (n-C16:0) | periplasm | 3.1.1.32 | WP_076554288.1 | -
Phospholipase A1 (phosphatidylethanolamine, n-C16:1) (periplasm) | H2O + Phosphatidylethanolamine (dihexadec-9enoyl, n-C16:1) -> 2-Acyl-sn-glycero-3-phosphoethanolamine (n-C16:1) + H+ + Hexadecenoate (n-C16:1) | periplasm | - | WP_076554288.1 | -
Phospholipase A1 (phosphatidylethanolamine, n-C18:0) (periplasm) | H2O + Phosphatidylethanolamine (dioctadecanoyl, n-C18:0) -> 2-Acyl-sn-glycero-3-phosphoethanolamine (n-C18:0) + H+ + Octadecanoate (n-C18:0) | periplasm | 3.1.1.32 | WP_076554288.1 | -
Phospholipase A1 (phosphatidylethanolamine, n-C18:1) (periplasm) | H2O + Phosphatidylethanolamine (dioctadec-11-enoyl, n-C18:1) -> 2-Acyl-sn-glycero-3-phosphoethanolamine (n-C18:1) + H+ + Octadecenoate (n-C18:1) | periplasm | - | WP_076554288.1 | -
Phospholipase A2 (phosphatidylethanolamine, n-C12:0) (periplasm) | H2O + Phosphatidylethanolamine (didodecanoyl, n-C12:0) -> 1-Acyl-sn-glycero-3-phosphoethanolamine (n-C12:0) + Dodecanoate (n-C12:0) + H+ | periplasm | - | WP_076554288.1 | -
Lysophospholipase L1 (2-acylglycerophosphoethanolamine, n-C12:0) (periplasm) | 1-Acyl-sn-glycero-3-phosphoethanolamine (n-C12:0) + H2O -> Dodecanoate (n-C12:0) + Sn-Glycero-3-phosphoethanolamine + H+ | periplasm | - | - | -
Phospholipase A2 (phosphatidylethanolamine, n-C16:0) (periplasm) | H2O + Phosphatidylethanolamine (dihexadecanoyl, n-C16:0) -> 1-Acyl-sn-glycero-3-phosphoethanolamine (n-C16:0) + H+ + Hexadecanoate (n-C16:0) | periplasm | - | WP_076554288.1 | -
Lysophospholipase L1 (2-acylglycerophosphoethanolamine, n-C16:0) (periplasm) | 1-Acyl-sn-glycero-3-phosphoethanolamine (n-C16:0) + H2O -> Sn-Glycero-3-phosphoethanolamine + H+ + Hexadecanoate (n-C16:0) | periplasm | - | - | -
Phospholipase A2 (phosphatidylethanolamine, n-C16:1) (periplasm) | H2O + Phosphatidylethanolamine (dihexadec-9enoyl, n-C16:1) -> 1-Acyl-sn-glycero-3-phosphoethanolamine (n-C16:1) + H+ + Hexadecenoate (n-C16:1) | periplasm | - | WP_076554288.1 | -
Lysophospholipase L1 (2-acylglycerophosphoethanolamine, n-C16:1) (periplasm) | 1-Acyl-sn-glycero-3-phosphoethanolamine (n-C16:1) + H2O -> Sn-Glycero-3-phosphoethanolamine + H+ + Hexadecenoate (n-C16:1) | periplasm | - | - | -
Phospholipase A2 (phosphatidylethanolamine, n-C18:0) (periplasm) | H2O + Phosphatidylethanolamine (dioctadecanoyl, n-C18:0) -> 1-Acyl-sn-glycero-3-phosphoethanolamine (n-C18:0) + H+ + Octadecanoate (n-C18:0) | periplasm | - | WP_076554288.1 | -
Lysophospholipase L1 (2-acylglycerophosphoethanolamine, n-C18:0) (periplasm) | 1-Acyl-sn-glycero-3-phosphoethanolamine (n-C18:0) + H2O -> Sn-Glycero-3-phosphoethanolamine + H+ + Octadecanoate (n-C18:0) | periplasm | - | - | -
Phospholipase A2 (phosphatidylethanolamine, n-C18:1) (periplasm) | H2O + Phosphatidylethanolamine (dioctadec-11-enoyl, n-C18:1) -> 1-Acyl-sn-glycero-3-phosphoethanolamine (n-C18:1) + H+ + Octadecenoate (n-C18:1) | periplasm | - | WP_076554288.1 | -
Lysophospholipase L1 (2-acylglycerophosphoethanolamine, n-C18:1) (periplasm) | 1-Acyl-sn-glycero-3-phosphoethanolamine (n-C18:1) + H2O -> Sn-Glycero-3-phosphoethanolamine + H+ + Octadecenoate (n-C18:1) | periplasm | - | - | -
Sulfite reductase | 5 H+ + 3 NADH + Sulfite -> 3 H2O + Hydrogen sulfide + 3 NAD+ | cytosol | - | - | -

Genes: WP_076555060.1, WP_076554181.1, WP_076555762.1, WP_076555377.1, WP_076554382.1, WP_076555572.1, WP_076555578.1, WP_076555619.1, WP_076554288.1, WP_076554537.1, WP_076554726.1